Organism: Ancylostoma ceylanicum. Proteins placed by automatic annotation (unreviewed entries).

Sub-pathway: L-serine from 3-phospho-D-glycerate
Step 2 of 3: phosphoserine transaminase (EC 2.6.1.52). Genes: ANCCEY_15352 (A0A0D6LCV9)
  O-phospho-L-serine + 2-oxoglutarate = 3-phosphooxypyruvate + L-glutamate [RHEA:14329]
Step 2 of 3: phosphoserine transaminase (EC 2.6.1.52). Genes: Acey_s0005.g2427 (Y032_0005g2427, A0A016VR97), ANCCEY_06197 (A0A0D6LS37)
  O-phospho-L-serine + 2-oxoglutarate = 3-phosphooxypyruvate + L-glutamate [RHEA:14329]
  4-(phosphooxy)-L-threonine + 2-oxoglutarate = (R)-3-hydroxy-2-oxo-4-phosphooxybutanoate + L-glutamate [RHEA:16573]

Pathway: L-serine biosynthesis (amino-acid biosynthesis) in Ancylostoma ceylanicum.
